A KEGG organism pathway
Organism: Brachypodium distachyon (stiff brome) (Eukaryotes > Plants > Monocots > Grass family)
Derived from the reference map by orthology, which does not show that the pathway is active here.

Genes:
* 100822641: probable chromatin-remodeling complex ATPase chain [K11654; EC 5.6.2.-]
* 100836141: probable chromatin-remodeling complex ATPase chain [K11654; EC 5.6.2.-]
* 104584736: DNA polymerase epsilon subunit 3 [K02326; EC 2.7.7.7]
* 100837145: histone-binding protein MSI1 homolog [K10752]
* 100842169: histone-binding protein MSI1 [K10752]
* 100843662: WD-40 repeat-containing protein MSI4 [K10752]
* 100822021: CHD3-type chromatin-remodeling factor PICKLE-like [K11643; EC 5.6.2.-]
* 100827866: CHD3-type chromatin-remodeling factor PICKLE [K11643; EC 5.6.2.-]
* 100828770: histone deacetylase 1 [K06067; EC 3.5.1.98]
* 100832825: histone deacetylase 9 isoform X1 [K06067; EC 3.5.1.98]
* 100834631: histone deacetylase 6 isoform X1 [K06067; EC 3.5.1.98]
* 100839528: histone deacetylase 19 [K06067; EC 3.5.1.98]
* 100843648: LOW QUALITY PROTEIN: histone deacetylase 3 [K06067; EC 3.5.1.98]
* 100846111: probable histone deacetylase 19 [K06067; EC 3.5.1.98]
* 100833895: ATP-dependent helicase BRM [K11647; EC 5.6.2.-]
* 100837874: chromatin structure-remodeling complex protein BSH isoform X2 [K11648]
* 100821616: SWI/SNF complex subunit SWI3B isoform X1 [K11649]
* 100826600: SWI/SNF complex subunit SWI3C [K11649]
* 100842810: SWI/SNF complex subunit SWI3D isoform X3 [K11649]
* 100844943: SWI/SNF complex subunit SWI3A [K11649]
* 100832204: SWI/SNF complex component SNF12 homolog [K11650]
* 100833000: actin-related protein 4 isoform X2 [K11340]
* 100826422: uncharacterized protein LOC100826422 [K22184]
* 100827623: uncharacterized protein LOC100827623 [K22184]
* 100830901: bromodomain-containing protein DDB_G0270170 [K22184]
* 100840589: uncharacterized protein LOC100840589 [K22184]
* 100834833: DNA helicase INO80 [K11665; EC 5.6.2.-]
* 100844240: INO80 complex subunit C [K11667]
* 100827985: uncharacterized protein LOC100827985 [K11671]
* 100821010: ubiquitin carboxyl-terminal hydrolase 2 [K05610; EC 3.4.19.12]
* 100842241: ubiquitin carboxyl-terminal hydrolase 2 [K05610; EC 3.4.19.12]
* 100835511: ruvB-like protein 1 [K04499; EC 5.6.2.4]
* 100840397: ruvB-like 2 [K11338; EC 5.6.2.3]
* 100842636: actin-related protein 5 [K11672]
* 100843008: actin-related protein 9 isoform X1 [K11673]
* 100821638: protein PHOTOPERIOD-INDEPENDENT EARLY FLOWERING 1 isoform X4 [K11661; EC 5.6.2.-]
* 100831848: protein PHOTOPERIOD-INDEPENDENT EARLY FLOWERING 1 isoform X2 [K11661; EC 5.6.2.-]
* 100825598: SWR1-complex protein 4 [K11324]
* 100828557: transcription initiation factor TFIID subunit 14b [K11341]
* 100822766: SWR1 complex subunit 2 [K11664]
* 100820904: probable histone H2A.5 [K11251]
* 100823199: histone H2A [K11251]
* 100823508: histone H2A [K11251]
* 100824636: probable histone H2A variant 3 [K11251]
* 100826987: probable histone H2A variant 2 [K11251]
* 100830394: probable histone H2A.2 [K11251]
* 100830704: probable histone H2A.7 [K11251]
* 100831894: histone H2A [K11251]
* 100836331: probable histone H2A.4 [K11251]
* 100840870: probable histone H2A variant 3 [K11251]
* 100842023: histone H2A.1 [K11251]
* 100846160: probable histone H2AXa [K11251]
* 100843255: actin-related protein 6 [K11662]
* 100835477: SWR1 complex subunit 6 [K11663]
* 100839256: transcription-associated protein 1 isoform X1 [K08874]
* 100841603: protein MRG1 isoform X1 [K11339]
* 100832190: uncharacterized protein LOC100832190 [K11322]
* 100832343: enhancer of polycomb homolog 2 isoform X2 [K11322]
* 100823473: chromatin modification-related protein MEAF6 [K11344]

This pathway is ATP-dependent chromatin remodeling - Brachypodium distachyon (stiff brome).
KEGG pathway bdi03082
Class: Genetic Information Processing > Chromosome
